L-valine biosynthesis in Aphanomyces invadans

Class: Amino-acid biosynthesis. Proteins placed by automatic annotation (unreviewed entries).

Sub-pathway: L-valine from pyruvate
Step 1 of 4: acetolactate synthase (EC 2.2.1.6). Genes: DYB32_009943 (A0A024TB69)
  2 pyruvate + H(+) = (2S)-2-acetolactate + CO2 [RHEA:25249]

Not placed at a step:
Other members. Genes: DYB32_010867 (A0A3R6Y521), DYB32_009747 (A0A418AJB4)
